Lipoprotein biosynthesis (signal peptide cleavage) in Ancylobacter rudongensis

Class: Protein modification. Proteins placed by automatic annotation (unreviewed entries).

Other members. Genes: lspA (SAMN05660859_2424, A0A1G4SSQ2)
